One subsystem of AGORA2 Subdoligranulum variabile DSM 15176, a genome-scale metabolic model of Subdoligranulum variabile DSM 15176, version 2.01: 100 reactions and 24 genes.

reaction | equation | compartment | EC | gene rule | PMID
3-oxoacyl-[acyl-carrier-protein] synthase (n-C10:0) | proton + Malonyl-[acyl-carrier protein] + Octanoyl-ACP (n-C8:0ACP) => 3-Oxodecanoyl-[acyl-carrier protein] + acyl carrier protein + Carbon dioxide | cytosol | 2.3.1.41 | (411471.5.peg.1215 and 411471.5.peg.1219) or (411471.5.peg.4288 and 411471.5.peg.4292) | -
3-oxoacyl-[acyl-carrier-protein] reductase (n-C10:0) | 3-Oxodecanoyl-[acyl-carrier protein] + proton + Nicotinamide adenine dinucleotide phosphate - reduced <=> (R)-3-Hydroxydecanoyl-[acyl-carrier protein] + Nicotinamide adenine dinucleotide phosphate | cytosol | 1.1.1.100 | 411471.5.peg.1216 or 411471.5.peg.1293 or 411471.5.peg.1310 or 411471.5.peg.1637 or 411471.5.peg.3588 or 411471.5.peg.3886 or 411471.5.peg.4289 or 411471.5.peg.4366 or 411471.5.peg.4383 or 411471.5.peg.4692 or 411471.5.peg.545 or 411471.5.peg.842 | -
3-hydroxyacyl-[acyl-carrier-protein] dehydratase (n-C10:0) | (R)-3-Hydroxydecanoyl-[acyl-carrier protein] => Water + trans-Dec-2-enoyl-[acyl-carrier protein] | cytosol | 4.2.1.59 | 411471.5.peg.1214 or 411471.5.peg.4287 | -
10-methyl-undecanoyl-ACPmalonyl-[acyl-carrier-protein] C-acyltransferase (decarboxylating) | 10-methyl-undecanoyl-ACP + proton + Malonyl-[acyl-carrier protein] => 12-methyl-3-oxo-tridecanoyl-ACP + acyl carrier protein + Carbon dioxide | cytosol | 2.3.1.41 | (411471.5.peg.1215 and 411471.5.peg.1219) or (411471.5.peg.4288 and 411471.5.peg.4292) | -
12-methyl-3-oxo-tridecanoyl-ACPNADP+ oxidoreductase | 12-methyl-3-oxo-tridecanoyl-ACP + proton + Nicotinamide adenine dinucleotide phosphate - reduced <=> 12-methyl-3-hydroxy-tridecanoyl-ACP + Nicotinamide adenine dinucleotide phosphate | cytosol | 1.1.1.100 | 411471.5.peg.1216 or 411471.5.peg.1293 or 411471.5.peg.1310 or 411471.5.peg.1637 or 411471.5.peg.3588 or 411471.5.peg.3886 or 411471.5.peg.4289 or 411471.5.peg.4366 or 411471.5.peg.4383 or 411471.5.peg.4692 or 411471.5.peg.545 or 411471.5.peg.842 | -
12-methyl-3-hydroxy-tridecanoyl-ACP hydro-lyase | 12-methyl-3-hydroxy-tridecanoyl-ACP => 12-methyl-trans-tridec-2-enoyl-ACP + Water | cytosol | 4.2.1.59 | 411471.5.peg.1214 or 411471.5.peg.4287 | -
10-methyl-dodecanoyl-ACPmalonyl-[acyl-carrier-protein] C-acyltransferase (decarboxylating) | 10-methyl-dodecanoyl-ACP + proton + Malonyl-[acyl-carrier protein] => 12-methyl-3-oxo-tetra-decanoyl-ACP + acyl carrier protein + Carbon dioxide | cytosol | 2.3.1.41 | (411471.5.peg.1215 and 411471.5.peg.1219) or (411471.5.peg.4288 and 411471.5.peg.4292) | -
12-methyl-3-oxo-tetra-decanoyl-ACPNADP+ oxidoreductase | 12-methyl-3-oxo-tetra-decanoyl-ACP + proton + Nicotinamide adenine dinucleotide phosphate - reduced <=> 12-methyl-3-hydroxy-tetra-decanoyl-ACP + Nicotinamide adenine dinucleotide phosphate | cytosol | 1.1.1.100 | 411471.5.peg.1216 or 411471.5.peg.1293 or 411471.5.peg.1310 or 411471.5.peg.1637 or 411471.5.peg.3588 or 411471.5.peg.3886 or 411471.5.peg.4289 or 411471.5.peg.4366 or 411471.5.peg.4383 or 411471.5.peg.4692 or 411471.5.peg.545 or 411471.5.peg.842 | -
12-methyl-3-hydroxy-tetra-decanoyl-ACP hydro-lyase | 12-methyl-3-hydroxy-tetra-decanoyl-ACP => 12-methyl-trans-tetra-dec-2-enoyl-ACP + Water | cytosol | 4.2.1.59 | 411471.5.peg.1214 or 411471.5.peg.4287 | -
11-methyl-dodecanoyl-ACPmalonyl-[acyl-carrier-protein] C-acyltransferase (decarboxylating) | 11-methyl-dodecanoyl-ACP + proton + Malonyl-[acyl-carrier protein] => 13-methyl-3-oxo-tetra-decanoyl-ACP + acyl carrier protein + Carbon dioxide | cytosol | 2.3.1.41 | (411471.5.peg.1215 and 411471.5.peg.1219) or (411471.5.peg.4288 and 411471.5.peg.4292) | -
13-methyl-3-oxo-tetra-decanoyl-ACPNADP+ oxidoreductase | 13-methyl-3-oxo-tetra-decanoyl-ACP + proton + Nicotinamide adenine dinucleotide phosphate - reduced <=> 13-methyl-3-hydroxy-tetra-decanoyl-ACP + Nicotinamide adenine dinucleotide phosphate | cytosol | 1.1.1.100 | 411471.5.peg.1216 or 411471.5.peg.1293 or 411471.5.peg.1310 or 411471.5.peg.1637 or 411471.5.peg.3588 or 411471.5.peg.3886 or 411471.5.peg.4289 or 411471.5.peg.4366 or 411471.5.peg.4383 or 411471.5.peg.4692 or 411471.5.peg.545 or 411471.5.peg.842 | -
13-methyl-3-hydroxy-tetra-decanoyl-ACP hydro-lyase | 13-methyl-3-hydroxy-tetra-decanoyl-ACP => 13-methyl-trans-tetra-dec-2-enoyl-ACP + Water | cytosol | 4.2.1.59 | 411471.5.peg.1214 or 411471.5.peg.4287 | -
3-oxoacyl-[acyl-carrier-protein] synthase (n-C12:0) | Decanoyl-ACP (n-C10:0ACP) + proton + Malonyl-[acyl-carrier protein] => 3-Oxododecanoyl-[acyl-carrier protein] + acyl carrier protein + Carbon dioxide | cytosol | 2.3.1.41 | (411471.5.peg.1215 and 411471.5.peg.1219) or (411471.5.peg.4288 and 411471.5.peg.4292) | -
3-oxoacyl-[acyl-carrier-protein] reductase (n-C12:0) | 3-Oxododecanoyl-[acyl-carrier protein] + proton + Nicotinamide adenine dinucleotide phosphate - reduced <=> (R)-3-Hydroxydodecanoyl-[acyl-carrier protein] + Nicotinamide adenine dinucleotide phosphate | cytosol | 1.1.1.100 | 411471.5.peg.1216 or 411471.5.peg.1293 or 411471.5.peg.1310 or 411471.5.peg.1637 or 411471.5.peg.3588 or 411471.5.peg.3886 or 411471.5.peg.4289 or 411471.5.peg.4366 or 411471.5.peg.4383 or 411471.5.peg.4692 or 411471.5.peg.545 or 411471.5.peg.842 | -
3-hydroxyacyl-[acyl-carrier-protein] dehydratase (n-C12:0) | (R)-3-Hydroxydodecanoyl-[acyl-carrier protein] => Water + trans-Dodec-2-enoyl-[acyl-carrier protein] | cytosol | 4.2.1.59 | 411471.5.peg.1214 or 411471.5.peg.4287 | -
12-methyl-tridecanoyl-ACPmalonyl-[acyl-carrier-protein] C-acyltransferase (decarboxylating) | 12-methyl-tridecanoyl-ACP + proton + Malonyl-[acyl-carrier protein] => 14-methyl-3-oxo-pentadecanoyl-ACP + acyl carrier protein + Carbon dioxide | cytosol | 2.3.1.41 | (411471.5.peg.1215 and 411471.5.peg.1219) or (411471.5.peg.4288 and 411471.5.peg.4292) | -
14-methyl-3-oxo-pentadecanoyl-ACPNADP+ oxidoreductase | 14-methyl-3-oxo-pentadecanoyl-ACP + proton + Nicotinamide adenine dinucleotide phosphate - reduced <=> 14-methyl-3-hydroxy-pentadecanoyl-ACP + Nicotinamide adenine dinucleotide phosphate | cytosol | 1.1.1.100 | 411471.5.peg.1216 or 411471.5.peg.1293 or 411471.5.peg.1310 or 411471.5.peg.1637 or 411471.5.peg.3588 or 411471.5.peg.3886 or 411471.5.peg.4289 or 411471.5.peg.4366 or 411471.5.peg.4383 or 411471.5.peg.4692 or 411471.5.peg.545 or 411471.5.peg.842 | -
14-methyl-3-hydroxy-pentadecanoyl-ACP hydro-lyase | 14-methyl-3-hydroxy-pentadecanoyl-ACP => 14-methyl-trans-pentadec-2-enoyl-ACP + Water | cytosol | 4.2.1.59 | 411471.5.peg.1214 or 411471.5.peg.4287 | -
12-methyl-tetra-decanoyl-ACPmalonyl-[acyl-carrier-protein] C-acyltransferase (decarboxylating) | 12-methyl-tetra-decanoyl-ACP + proton + Malonyl-[acyl-carrier protein] => 14-methyl-3-oxo-hexa-decanoyl-ACP + acyl carrier protein + Carbon dioxide | cytosol | 2.3.1.41 | (411471.5.peg.1215 and 411471.5.peg.1219) or (411471.5.peg.4288 and 411471.5.peg.4292) | -
14-methyl-3-oxo-hexa-decanoyl-ACPNADP+ oxidoreductase | 14-methyl-3-oxo-hexa-decanoyl-ACP + proton + Nicotinamide adenine dinucleotide phosphate - reduced <=> 14-methyl-3-hydroxy-hexa-decanoyl-ACP + Nicotinamide adenine dinucleotide phosphate | cytosol | 1.1.1.100 | 411471.5.peg.1216 or 411471.5.peg.1293 or 411471.5.peg.1310 or 411471.5.peg.1637 or 411471.5.peg.3588 or 411471.5.peg.3886 or 411471.5.peg.4289 or 411471.5.peg.4366 or 411471.5.peg.4383 or 411471.5.peg.4692 or 411471.5.peg.545 or 411471.5.peg.842 | -
14-methyl-3-hydroxy-hexa-decanoyl-ACP hydro-lyase | 14-methyl-3-hydroxy-hexa-decanoyl-ACP => 14-methyl-trans-hexa-dec-2-enoyl-ACP + Water | cytosol | 4.2.1.59 | 411471.5.peg.1214 or 411471.5.peg.4287 | -
13-methyl-tetra-decanoyl-ACPmalonyl-[acyl-carrier-protein] C-acyltransferase (decarboxylating) | 13-methyl-tetra-decanoyl-ACP + proton + Malonyl-[acyl-carrier protein] => 15-methyl-3-oxo-hexa-decanoyl-ACP + acyl carrier protein + Carbon dioxide | cytosol | 2.3.1.41 | (411471.5.peg.1215 and 411471.5.peg.1219) or (411471.5.peg.4288 and 411471.5.peg.4292) | -
15-methyl-3-oxo-hexa-decanoyl-ACPNADP+ oxidoreductase | 15-methyl-3-oxo-hexa-decanoyl-ACP + proton + Nicotinamide adenine dinucleotide phosphate - reduced <=> 15-methyl-3-hydroxy-hexa-decanoyl-ACP + Nicotinamide adenine dinucleotide phosphate | cytosol | 1.1.1.100 | 411471.5.peg.1216 or 411471.5.peg.1293 or 411471.5.peg.1310 or 411471.5.peg.1637 or 411471.5.peg.3588 or 411471.5.peg.3886 or 411471.5.peg.4289 or 411471.5.peg.4366 or 411471.5.peg.4383 or 411471.5.peg.4692 or 411471.5.peg.545 or 411471.5.peg.842 | -
15-methyl-3-hydroxy-hexa-decanoyl-ACP hydro-lyase | 15-methyl-3-hydroxy-hexa-decanoyl-ACP => 15-methyl-trans-hexa-dec-2-enoyl-ACP + Water | cytosol | 4.2.1.59 | 411471.5.peg.1214 or 411471.5.peg.4287 | -
3-oxoacyl-[acyl-carrier-protein] synthase (n-C14:0) | Dodecanoyl-ACP (n-C12:0ACP) + proton + Malonyl-[acyl-carrier protein] => 3-Oxotetradecanoyl-[acyl-carrier protein] + acyl carrier protein + Carbon dioxide | cytosol | 2.3.1.41 | (411471.5.peg.1215 and 411471.5.peg.1219) or (411471.5.peg.4288 and 411471.5.peg.4292) | -
3-oxoacyl-[acyl-carrier-protein] reductase (n-C14:0) | 3-Oxotetradecanoyl-[acyl-carrier protein] + proton + Nicotinamide adenine dinucleotide phosphate - reduced <=> (R)-3-Hydroxytetradecanoyl-[acyl-carrier protein] + Nicotinamide adenine dinucleotide phosphate | cytosol | 1.1.1.100 | 411471.5.peg.1216 or 411471.5.peg.1293 or 411471.5.peg.1310 or 411471.5.peg.1637 or 411471.5.peg.3588 or 411471.5.peg.3886 or 411471.5.peg.4289 or 411471.5.peg.4366 or 411471.5.peg.4383 or 411471.5.peg.4692 or 411471.5.peg.545 or 411471.5.peg.842 | -
3-hydroxyacyl-[acyl-carrier-protein] dehydratase (n-C14:0) | (R)-3-Hydroxytetradecanoyl-[acyl-carrier protein] => Water + trans-Tetradec-2-enoyl-[acyl-carrier protein] | cytosol | 4.2.1.59 | 411471.5.peg.1214 or 411471.5.peg.4287 | -
3-oxoacyl-[acyl-carrier-protein] synthase (n-C16:0) | proton + Malonyl-[acyl-carrier protein] + Myristoyl-ACP (n-C14:0ACP) => 3-Oxohexadecanoyl-[acyl-carrier protein] + acyl carrier protein + Carbon dioxide | cytosol | 2.3.1.41 | (411471.5.peg.1215 and 411471.5.peg.1219) or (411471.5.peg.4288 and 411471.5.peg.4292) | -
3-oxoacyl-[acyl-carrier-protein] reductase (n-C16:0) | 3-Oxohexadecanoyl-[acyl-carrier protein] + proton + Nicotinamide adenine dinucleotide phosphate - reduced <=> R-3-hydroxypalmitoyl-[acyl-carrier protein] + Nicotinamide adenine dinucleotide phosphate | cytosol | 1.1.1.100 | 411471.5.peg.1216 or 411471.5.peg.1293 or 411471.5.peg.1310 or 411471.5.peg.1637 or 411471.5.peg.3588 or 411471.5.peg.3886 or 411471.5.peg.4289 or 411471.5.peg.4366 or 411471.5.peg.4383 or 411471.5.peg.4692 or 411471.5.peg.545 or 411471.5.peg.842 | -
3-hydroxyacyl-[acyl-carrier-protein] dehydratase (n-C16:0) | R-3-hydroxypalmitoyl-[acyl-carrier protein] => Water + trans-Hexadec-2-enoyl-[acyl-carrier protein] | cytosol | 4.2.1.59 | 411471.5.peg.1214 or 411471.5.peg.4287 | -
3-oxoacyl-[acyl-carrier-protein] synthase (n-C18:0) | proton + Malonyl-[acyl-carrier protein] + Palmitoyl-ACP (n-C16:0ACP) => 3-Oxooctadecanoyl-[acyl-carrier protein] + acyl carrier protein + Carbon dioxide | cytosol | 2.3.1.41 | (411471.5.peg.1215 and 411471.5.peg.1219) or (411471.5.peg.4288 and 411471.5.peg.4292) | -
3-oxoacyl-[acyl-carrier-protein] reductase (n-C18:0) | 3-Oxooctadecanoyl-[acyl-carrier protein] + proton + Nicotinamide adenine dinucleotide phosphate - reduced <=> (R)-3-Hydroxyoctadecanoyl-[acyl-carrier protein] + Nicotinamide adenine dinucleotide phosphate | cytosol | 1.1.1.100 | 411471.5.peg.1216 or 411471.5.peg.1293 or 411471.5.peg.1310 or 411471.5.peg.1637 or 411471.5.peg.3588 or 411471.5.peg.3886 or 411471.5.peg.4289 or 411471.5.peg.4366 or 411471.5.peg.4383 or 411471.5.peg.4692 or 411471.5.peg.545 or 411471.5.peg.842 | -
3-hydroxyacyl-[acyl-carrier-protein] dehydratase (n-C18:0) | (R)-3-Hydroxyoctadecanoyl-[acyl-carrier protein] => Water + trans-octadec-2-enoyl-[acyl-carrier protein] | cytosol | 4.2.1.59 | 411471.5.peg.1214 or 411471.5.peg.4287 | -
2-methylpropionyl-ACPmalonyl-[acyl-carrier-protein] C-acyltransferase (decarboxylating) | 2-methylpropionyl-ACP,isobutyryl-ACP + proton + Malonyl-[acyl-carrier protein] => 4-methyl-3-oxo-pentanoyl-ACP + acyl carrier protein + Carbon dioxide | cytosol | 2.3.1.41 | (411471.5.peg.1215 and 411471.5.peg.1219) or (411471.5.peg.4288 and 411471.5.peg.4292) | -
4-methyl-3-oxo-pentanoyl-ACPNADP+ oxidoreductase | 4-methyl-3-oxo-pentanoyl-ACP + proton + Nicotinamide adenine dinucleotide phosphate - reduced <=> 4-methyl-3-hydroxy-pentanoyl-ACP + Nicotinamide adenine dinucleotide phosphate | cytosol | 1.1.1.100 | 411471.5.peg.1216 or 411471.5.peg.1293 or 411471.5.peg.1310 or 411471.5.peg.1637 or 411471.5.peg.3588 or 411471.5.peg.3886 or 411471.5.peg.4289 or 411471.5.peg.4366 or 411471.5.peg.4383 or 411471.5.peg.4692 or 411471.5.peg.545 or 411471.5.peg.842 | -
4-methyl-3-hydroxy-pentanoyl-ACP hydro-lyase | 4-methyl-3-hydroxy-pentanoyl-ACP => 4-methyl-trans-pent-2-enoyl-ACP + Water | cytosol | 4.2.1.59 | 411471.5.peg.1214 or 411471.5.peg.4287 | -
3-methylbutanoyl-ACPmalonyl-[acyl-carrier-protein] C-acyltransferase (decarboxylating) | 3-methylbutanoyl-ACP,isovaleryl-ACP + proton + Malonyl-[acyl-carrier protein] => 5-methyl-3-oxo-hexanoyl-ACP + acyl carrier protein + Carbon dioxide | cytosol | 2.3.1.41 | (411471.5.peg.1215 and 411471.5.peg.1219) or (411471.5.peg.4288 and 411471.5.peg.4292) | -
5-methyl-3-oxo-hexanoyl-ACPNADP+ oxidoreductase | 5-methyl-3-oxo-hexanoyl-ACP + proton + Nicotinamide adenine dinucleotide phosphate - reduced <=> 5-methyl-3-hydroxy-hexanoyl-ACP + Nicotinamide adenine dinucleotide phosphate | cytosol | 1.1.1.100 | 411471.5.peg.1216 or 411471.5.peg.1293 or 411471.5.peg.1310 or 411471.5.peg.1637 or 411471.5.peg.3588 or 411471.5.peg.3886 or 411471.5.peg.4289 or 411471.5.peg.4366 or 411471.5.peg.4383 or 411471.5.peg.4692 or 411471.5.peg.545 or 411471.5.peg.842 | -
5-methyl-3-hydroxy-hexanoyl-ACP hydro-lyase | 5-methyl-3-hydroxy-hexanoyl-ACP => 5-methyl-trans-hex-2-enoyl-ACP + Water | cytosol | 4.2.1.59 | 411471.5.peg.1214 or 411471.5.peg.4287 | -
4-methyl-3-oxo-hexanoyl-ACPmalonyl-[acyl-carrier-protein] C-acyltransferase (decarboxylating) | 2-methylbutanoyl-ACP,2-methylbutyryl-ACP + proton + Malonyl-[acyl-carrier protein] => 4-methyl-3-oxo-hexanoyl-ACP + acyl carrier protein + Carbon dioxide | cytosol | 2.3.1.41 | (411471.5.peg.1215 and 411471.5.peg.1219) or (411471.5.peg.4288 and 411471.5.peg.4292) | -
4-methyl-3-oxo-hexanoyl-ACPNADP+ oxidoreductase | 4-methyl-3-oxo-hexanoyl-ACP + proton + Nicotinamide adenine dinucleotide phosphate - reduced <=> 4-methyl-3-hydroxy-hexanoyl-ACP + Nicotinamide adenine dinucleotide phosphate | cytosol | 1.1.1.100 | 411471.5.peg.1216 or 411471.5.peg.1293 or 411471.5.peg.1310 or 411471.5.peg.1637 or 411471.5.peg.3588 or 411471.5.peg.3886 or 411471.5.peg.4289 or 411471.5.peg.4366 or 411471.5.peg.4383 or 411471.5.peg.4692 or 411471.5.peg.545 or 411471.5.peg.842 | -
4-methyl-3-hydroxy-hexanoyl-ACP hydro-lyase | 4-methyl-3-hydroxy-hexanoyl-ACP => 4-methyl-trans-hex-2-enoyl-ACP + Water | cytosol | 4.2.1.59 | 411471.5.peg.1214 or 411471.5.peg.4287 | -
4-methyl-pentanoyl-ACPmalonyl-[acyl-carrier-protein] C-acyltransferase (decarboxylating) | 4-methyl-pentanoyl-ACP + proton + Malonyl-[acyl-carrier protein] => 6-methyl-3-oxo-heptanoyl-ACP + acyl carrier protein + Carbon dioxide | cytosol | 2.3.1.41 | (411471.5.peg.1215 and 411471.5.peg.1219) or (411471.5.peg.4288 and 411471.5.peg.4292) | -
6-methyl-3-oxo-heptanoyl-ACPNADP+ oxidoreductase | 6-methyl-3-oxo-heptanoyl-ACP + proton + Nicotinamide adenine dinucleotide phosphate - reduced <=> 6-methyl-3-hydroxy-heptanoyl-ACP + Nicotinamide adenine dinucleotide phosphate | cytosol | 1.1.1.100 | 411471.5.peg.1216 or 411471.5.peg.1293 or 411471.5.peg.1310 or 411471.5.peg.1637 or 411471.5.peg.3588 or 411471.5.peg.3886 or 411471.5.peg.4289 or 411471.5.peg.4366 or 411471.5.peg.4383 or 411471.5.peg.4692 or 411471.5.peg.545 or 411471.5.peg.842 | -
6-methyl-3-hydroxy-heptanoyl-ACP hydro-lyase | 6-methyl-3-hydroxy-heptanoyl-ACP => 6-methyl-trans-hept-2-enoyl-ACP + Water | cytosol | 4.2.1.59 | 411471.5.peg.1214 or 411471.5.peg.4287 | -
4-methyl-hexanoyl-ACPmalonyl-[acyl-carrier-protein] C-acyltransferase (decarboxylating) | 4-methyl-hexanoyl-ACP + proton + Malonyl-[acyl-carrier protein] => 6-methyl-3-oxo-octanoyl-ACP + acyl carrier protein + Carbon dioxide | cytosol | 2.3.1.41 | (411471.5.peg.1215 and 411471.5.peg.1219) or (411471.5.peg.4288 and 411471.5.peg.4292) | -
6-methyl-3-oxo-octanoyl-ACPNADP+ oxidoreductase | 6-methyl-3-oxo-octanoyl-ACP + proton + Nicotinamide adenine dinucleotide phosphate - reduced <=> 6-methyl-3-hydroxy-octanoyl-ACP + Nicotinamide adenine dinucleotide phosphate | cytosol | 1.1.1.100 | 411471.5.peg.1216 or 411471.5.peg.1293 or 411471.5.peg.1310 or 411471.5.peg.1637 or 411471.5.peg.3588 or 411471.5.peg.3886 or 411471.5.peg.4289 or 411471.5.peg.4366 or 411471.5.peg.4383 or 411471.5.peg.4692 or 411471.5.peg.545 or 411471.5.peg.842 | -
6-methyl-3-hydroxy-octanoyl-ACP hydro-lyase | 6-methyl-3-hydroxy-octanoyl-ACP => 6-methyl-trans-oct-2-enoyl-ACP + Water | cytosol | 4.2.1.59 | 411471.5.peg.1214 or 411471.5.peg.4287 | -
5-methyl-hexanoyl-ACPmalonyl-[acyl-carrier-protein] C-acyltransferase (decarboxylating) | 5-methyl-hexanoyl-ACP + proton + Malonyl-[acyl-carrier protein] => 7-methyl-3-oxo-octanoyl-ACP + acyl carrier protein + Carbon dioxide | cytosol | 2.3.1.41 | (411471.5.peg.1215 and 411471.5.peg.1219) or (411471.5.peg.4288 and 411471.5.peg.4292) | -
7-methyl-3-oxo-octanoyl-ACPNADP+ oxidoreductase | 7-methyl-3-oxo-octanoyl-ACP + proton + Nicotinamide adenine dinucleotide phosphate - reduced <=> 7-methyl-3-hydroxy-octanoyl-ACP + Nicotinamide adenine dinucleotide phosphate | cytosol | 1.1.1.100 | 411471.5.peg.1216 or 411471.5.peg.1293 or 411471.5.peg.1310 or 411471.5.peg.1637 or 411471.5.peg.3588 or 411471.5.peg.3886 or 411471.5.peg.4289 or 411471.5.peg.4366 or 411471.5.peg.4383 or 411471.5.peg.4692 or 411471.5.peg.545 or 411471.5.peg.842 | -
7-methyl-3-hydroxy-octanoyl-ACP hydro-lyase | 7-methyl-3-hydroxy-octanoyl-ACP => 7-methyl-trans-oct-2-enoyl-ACP + Water | cytosol | 4.2.1.59 | 411471.5.peg.1214 or 411471.5.peg.4287 | -
3-oxoacyl-[acyl-carrier-protein] synthase (n-C6:0) | Butyryl-ACP (n-C4:0ACP) + proton + Malonyl-[acyl-carrier protein] => 3-Oxohexanoyl-[acyl-carrier protein] + acyl carrier protein + Carbon dioxide | cytosol | 2.3.1.41 | (411471.5.peg.1215 and 411471.5.peg.1219) or (411471.5.peg.4288 and 411471.5.peg.4292) | -
3-oxoacyl-[acyl-carrier-protein] reductase (n-C6:0) | 3-Oxohexanoyl-[acyl-carrier protein] + proton + Nicotinamide adenine dinucleotide phosphate - reduced <=> (R)-3-Hydroxyhexanoyl-[acyl-carrier protein] + Nicotinamide adenine dinucleotide phosphate | cytosol | 1.1.1.100 | 411471.5.peg.1216 or 411471.5.peg.1293 or 411471.5.peg.1310 or 411471.5.peg.1637 or 411471.5.peg.3588 or 411471.5.peg.3886 or 411471.5.peg.4289 or 411471.5.peg.4366 or 411471.5.peg.4383 or 411471.5.peg.4692 or 411471.5.peg.545 or 411471.5.peg.842 | -
3-hydroxyacyl-[acyl-carrier-protein] dehydratase (n-C6:0) | (R)-3-Hydroxyhexanoyl-[acyl-carrier protein] => Water + trans-Hex-2-enoyl-[acyl-carrier protein] | cytosol | 4.2.1.59 | 411471.5.peg.1214 or 411471.5.peg.4287 | -
6-methyl-heptanoyl-ACPmalonyl-[acyl-carrier-protein] C-acyltransferase (decarboxylating) | 6-methyl-heptanoyl-ACP + proton + Malonyl-[acyl-carrier protein] => 8-methyl-3-oxo-nonanoyl-ACP + acyl carrier protein + Carbon dioxide | cytosol | 2.3.1.41 | (411471.5.peg.1215 and 411471.5.peg.1219) or (411471.5.peg.4288 and 411471.5.peg.4292) | -
8-methyl-3-oxo-nonanoyl-ACPNADP+ oxidoreductase | 8-methyl-3-oxo-nonanoyl-ACP + proton + Nicotinamide adenine dinucleotide phosphate - reduced <=> 8-methyl-3-hydroxy-nonanoyl-ACP + Nicotinamide adenine dinucleotide phosphate | cytosol | 1.1.1.100 | 411471.5.peg.1216 or 411471.5.peg.1293 or 411471.5.peg.1310 or 411471.5.peg.1637 or 411471.5.peg.3588 or 411471.5.peg.3886 or 411471.5.peg.4289 or 411471.5.peg.4366 or 411471.5.peg.4383 or 411471.5.peg.4692 or 411471.5.peg.545 or 411471.5.peg.842 | -
8-methyl-3-hydroxy-nonanoyl-ACP hydro-lyase | 8-methyl-3-hydroxy-nonanoyl-ACP => 8-methyl-trans-non-2-enoyl-ACP + Water | cytosol | 4.2.1.59 | 411471.5.peg.1214 or 411471.5.peg.4287 | -
6-methyl-octanoyl-ACPmalonyl-[acyl-carrier-protein] C-acyltransferase (decarboxylating) | 6-methyl-octanoyl-ACP + proton + Malonyl-[acyl-carrier protein] => 8-methyl-3-oxo-decanoyl-ACP + acyl carrier protein + Carbon dioxide | cytosol | 2.3.1.41 | (411471.5.peg.1215 and 411471.5.peg.1219) or (411471.5.peg.4288 and 411471.5.peg.4292) | -
8-methyl-3-oxo-decanoyl-ACPNADP+ oxidoreductase | 8-methyl-3-oxo-decanoyl-ACP + proton + Nicotinamide adenine dinucleotide phosphate - reduced <=> 8-methyl-3-hydroxy-decanoyl-ACP + Nicotinamide adenine dinucleotide phosphate | cytosol | 1.1.1.100 | 411471.5.peg.1216 or 411471.5.peg.1293 or 411471.5.peg.1310 or 411471.5.peg.1637 or 411471.5.peg.3588 or 411471.5.peg.3886 or 411471.5.peg.4289 or 411471.5.peg.4366 or 411471.5.peg.4383 or 411471.5.peg.4692 or 411471.5.peg.545 or 411471.5.peg.842 | -
8-methyl-3-hydroxy-decanoyl-ACP hydro-lyase | 8-methyl-3-hydroxy-decanoyl-ACP => 8-methyl-trans-dec-2-enoyl-ACP + Water | cytosol | 4.2.1.59 | 411471.5.peg.1214 or 411471.5.peg.4287 | -
7-methyl-octanoyl-ACPmalonyl-[acyl-carrier-protein] C-acyltransferase (decarboxylating) | 7-methyl-octanoyl-ACP + proton + Malonyl-[acyl-carrier protein] => 9-methyl-3-oxo-decanoyl-ACP + acyl carrier protein + Carbon dioxide | cytosol | 2.3.1.41 | (411471.5.peg.1215 and 411471.5.peg.1219) or (411471.5.peg.4288 and 411471.5.peg.4292) | -
9-methyl-3-oxo-decanoyl-ACPNADP+ oxidoreductase | 9-methyl-3-oxo-decanoyl-ACP + proton + Nicotinamide adenine dinucleotide phosphate - reduced <=> 9-methyl-3-hydroxy-decanoyl-ACP + Nicotinamide adenine dinucleotide phosphate | cytosol | 1.1.1.100 | 411471.5.peg.1216 or 411471.5.peg.1293 or 411471.5.peg.1310 or 411471.5.peg.1637 or 411471.5.peg.3588 or 411471.5.peg.3886 or 411471.5.peg.4289 or 411471.5.peg.4366 or 411471.5.peg.4383 or 411471.5.peg.4692 or 411471.5.peg.545 or 411471.5.peg.842 | -
9-methyl-3-hydroxy-decanoyl-ACP hydro-lyase | 9-methyl-3-hydroxy-decanoyl-ACP => 9-methyl-trans-dec-2-enoyl-ACP + Water | cytosol | 4.2.1.59 | 411471.5.peg.1214 or 411471.5.peg.4287 | -
3-oxoacyl-[acyl-carrier-protein] synthase (n-C8:0) | proton + Hexanoyl-ACP (n-C6:0ACP) + Malonyl-[acyl-carrier protein] => 3-Oxooctanoyl-[acyl-carrier protein] + acyl carrier protein + Carbon dioxide | cytosol | 2.3.1.41 | (411471.5.peg.1215 and 411471.5.peg.1219) or (411471.5.peg.4288 and 411471.5.peg.4292) | -
3-oxoacyl-[acyl-carrier-protein] reductase (n-C8:0) | 3-Oxooctanoyl-[acyl-carrier protein] + proton + Nicotinamide adenine dinucleotide phosphate - reduced <=> (R)-3-Hydroxyoctanoyl-[acyl-carrier protein] + Nicotinamide adenine dinucleotide phosphate | cytosol | 1.1.1.100 | 411471.5.peg.1216 or 411471.5.peg.1293 or 411471.5.peg.1310 or 411471.5.peg.1637 or 411471.5.peg.3588 or 411471.5.peg.3886 or 411471.5.peg.4289 or 411471.5.peg.4366 or 411471.5.peg.4383 or 411471.5.peg.4692 or 411471.5.peg.545 or 411471.5.peg.842 | -
3-hydroxyacyl-[acyl-carrier-protein] dehydratase (n-C8:0) | (R)-3-Hydroxyoctanoyl-[acyl-carrier protein] => Water + trans-Oct-2-enoyl-[acyl-carrier protein] | cytosol | 4.2.1.59 | 411471.5.peg.1214 or 411471.5.peg.4287 | -
8-methyl-decanoyl-ACPmalonyl-[acyl-carrier-protein] C-acyltransferase (decarboxylating) | 8-methyl-decanoyl-ACP + proton + Malonyl-[acyl-carrier protein] => 10-methyl-3-oxo-dodecanoyl-ACP + acyl carrier protein + Carbon dioxide | cytosol | 2.3.1.41 | (411471.5.peg.1215 and 411471.5.peg.1219) or (411471.5.peg.4288 and 411471.5.peg.4292) | -
10-methyl-3-oxo-dodecanoyl-ACPNADP+ oxidoreductase | 10-methyl-3-oxo-dodecanoyl-ACP + proton + Nicotinamide adenine dinucleotide phosphate - reduced <=> 10-methyl-3-hydroxy-dodecanoyl-ACP + Nicotinamide adenine dinucleotide phosphate | cytosol | 1.1.1.100 | 411471.5.peg.1216 or 411471.5.peg.1293 or 411471.5.peg.1310 or 411471.5.peg.1637 or 411471.5.peg.3588 or 411471.5.peg.3886 or 411471.5.peg.4289 or 411471.5.peg.4366 or 411471.5.peg.4383 or 411471.5.peg.4692 or 411471.5.peg.545 or 411471.5.peg.842 | -
10-methyl-3-hydroxy-dodecanoyl-ACP hydro-lyase | 10-methyl-3-hydroxy-dodecanoyl-ACP => 10-methyl-trans-dodec-2-enoyl-ACP + Water | cytosol | 4.2.1.59 | 411471.5.peg.1214 or 411471.5.peg.4287 | -
8-methyl-nonanoyl-ACPmalonyl-[acyl-carrier-protein] C-acyltransferase (decarboxylating) | 8-methyl-nonanoyl-ACP + proton + Malonyl-[acyl-carrier protein] => 10-methyl-3-oxo-undecanoyl-ACP + acyl carrier protein + Carbon dioxide | cytosol | 2.3.1.41 | (411471.5.peg.1215 and 411471.5.peg.1219) or (411471.5.peg.4288 and 411471.5.peg.4292) | -
10-methyl-3-oxo-undecanoyl-ACPNADP+ oxidoreductase | 10-methyl-3-oxo-undecanoyl-ACP + proton + Nicotinamide adenine dinucleotide phosphate - reduced <=> 10-methyl-3-hydroxy-undecanoyl-ACP + Nicotinamide adenine dinucleotide phosphate | cytosol | 1.1.1.100 | 411471.5.peg.1216 or 411471.5.peg.1293 or 411471.5.peg.1310 or 411471.5.peg.1637 or 411471.5.peg.3588 or 411471.5.peg.3886 or 411471.5.peg.4289 or 411471.5.peg.4366 or 411471.5.peg.4383 or 411471.5.peg.4692 or 411471.5.peg.545 or 411471.5.peg.842 | -
10-methyl-3-hydroxy-undecanoyl-ACP hydro-lyase | 10-methyl-3-hydroxy-undecanoyl-ACP => 10-methyl-trans-undec-2-enoyl-ACP + Water | cytosol | 4.2.1.59 | 411471.5.peg.1214 or 411471.5.peg.4287 | -
9-methyl-decanoyl-ACPmalonyl-[acyl-carrier-protein] C-acyltransferase (decarboxylating) | 9-methyl-decanoyl-ACP + proton + Malonyl-[acyl-carrier protein] => 11-methyl-3-oxo-dodecanoyl-ACP + acyl carrier protein + Carbon dioxide | cytosol | 2.3.1.41 | (411471.5.peg.1215 and 411471.5.peg.1219) or (411471.5.peg.4288 and 411471.5.peg.4292) | -
11-methyl-3-oxo-dodecanoyl-ACPNADP+ oxidoreductase | 11-methyl-3-oxo-dodecanoyl-ACP + proton + Nicotinamide adenine dinucleotide phosphate - reduced <=> 11-methyl-3-hydroxy-dodecanoyl-ACP + Nicotinamide adenine dinucleotide phosphate | cytosol | 1.1.1.100 | 411471.5.peg.1216 or 411471.5.peg.1293 or 411471.5.peg.1310 or 411471.5.peg.1637 or 411471.5.peg.3588 or 411471.5.peg.3886 or 411471.5.peg.4289 or 411471.5.peg.4366 or 411471.5.peg.4383 or 411471.5.peg.4692 or 411471.5.peg.545 or 411471.5.peg.842 | -
11-methyl-3-hydroxy-dodecanoyl-ACP hydro-lyase | 11-methyl-3-hydroxy-dodecanoyl-ACP => 11-methyl-trans-dodec-2-enoyl-ACP + Water | cytosol | 4.2.1.59 | 411471.5.peg.1214 or 411471.5.peg.4287 | -
3-hydroxyacyl-CoA ((R)-3-hydroxybutanoyl-CoA) | (R)-3-hydroxybutanoyl-CoA(4-) <=> crotonoyl-CoA(4-) + Water | cytosol | 4.2.1.55 | 411471.5.peg.2492 or 411471.5.peg.3228 | -
3-hydroxyacyl-CoA dehydratase (3-hydroxybutanoyl-CoA) | (S)-3-hydroxybutanoyl-CoA(4-) <=> crotonoyl-CoA(4-) + Water | cytosol | 4.2.1.17 | - | -
fatty-acid--CoA ligase (tetradecanoate) | ATP + Coenzyme A + tetradecanoate (n-C14:0) <=> AMP + Diphosphate + Tetradecanoyl-CoA (n-C14:0CoA) | cytosol | - | 411471.5.peg.1814 or 411471.5.peg.4894 | -
C160 Fatty Acid Activation | ATP + Coenzyme A + Hexadecanoate (n-C16:0) => AMP + Palmitoyl-CoA (n-C16:0CoA) + Diphosphate | cytosol | 6.2.1.3 | 411471.5.peg.1814 or 411471.5.peg.4894 | -
Fatty-Acid- Coenzyme A Ligase (Hexadecenoate) | ATP + Coenzyme A + Hexadecenoate (n-C16:1) <=> AMP + Hexadecenoyl-CoA (n-C16:1CoA) + Diphosphate | cytosol | - | 411471.5.peg.1814 or 411471.5.peg.4894 | -
C180 Fatty Acid Activation | ATP + Coenzyme A + octadecanoate (n-C18:0) => AMP + Diphosphate + Stearoyl-CoA (n-C18:0CoA) | cytosol | 6.2.1.3 | 411471.5.peg.1814 or 411471.5.peg.4894 | -
C181 Fatty Acid Activation | ATP + Coenzyme A + octadecenoate (n-C18:1) => AMP + Octadecenoyl-CoA (n-C18:1CoA) + Diphosphate | cytosol | 6.2.1.3 | 411471.5.peg.1814 or 411471.5.peg.4894 | -
fatty-acid--CoA ligase (ANTEISO15) | ATP + Coenzyme A + Fatty acid (Anteiso-C15:0) <=> fa4coa,Anteiso-C15:0 CoA Anteisopentadecanoyl-CoA + AMP + Diphosphate | cytosol | 6.2.1.3 | 411471.5.peg.1814 or 411471.5.peg.4894 | -
fatty-acid--CoA ligase (ANTEISO17) | ATP + Coenzyme A + Fatty acid (Anteiso-C17:0) <=> fa12coa,Anteiso-C17:0 CoA Anteisoheptadecanoyl-CoA + AMP + Diphosphate | cytosol | 6.2.1.3 | 411471.5.peg.1814 or 411471.5.peg.4894 | -
fatty-acid--CoA ligase (ISO14) | ATP + Coenzyme A + Fatty acid (Iso-C14:0) <=> AMP + fa1coa,Iso-C14:0 CoA Isotetradecanoyl-CoA + Diphosphate | cytosol | 6.2.1.3 | 411471.5.peg.1814 or 411471.5.peg.4894 | -
fatty-acid--CoA ligase (ISO15) | ATP + Coenzyme A + Fatty acid (Iso-C15:0) <=> AMP + fa3coa,Iso-C15:0 CoA Isopentadecanoyl-CoA + Diphosphate | cytosol | 6.2.1.3 | 411471.5.peg.1814 or 411471.5.peg.4894 | -
fatty-acid--CoA ligase (ISO16) | ATP + Coenzyme A + Fatty acid (iso-C16:0) <=> AMP + fa6coa,Iso-C16:0 CoA Isohexadecanoyl-CoA + Diphosphate | cytosol | 6.2.1.3 | 411471.5.peg.1814 or 411471.5.peg.4894 | -
fatty-acid--CoA ligase (ISO17) | ATP + Coenzyme A + Fatty acid (Iso-C17:0) <=> AMP + fa11coa, Iso-C17:0 CoA Isoheptadecanoyl-CoA + Diphosphate | cytosol | 6.2.1.3 | 411471.5.peg.1814 or 411471.5.peg.4894 | -
3-hydroxyacyl-CoA dehydrogenase (acetoacetyl-CoA) | Acetoacetyl-CoA + proton + Nicotinamide adenine dinucleotide - reduced <=> (S)-3-hydroxybutanoyl-CoA(4-) + Nicotinamide adenine dinucleotide | cytosol | 1.1.1.35 | 411471.5.peg.2493 or 411471.5.peg.3229 | -
3-hydroxyacyl-CoA dehydrogenase (3-oxohexanoyl-CoA) | 3-Oxohexanoyl-CoA + proton + Nicotinamide adenine dinucleotide - reduced <=> (S)-3-Hydroxyhexanoyl-CoA + Nicotinamide adenine dinucleotide | cytosol | 1.1.1.35 | 411471.5.peg.2493 or 411471.5.peg.3229 | -
3-hydroxyacyl-CoA dehydrogenase (3-oxooctanoyl-CoA) | 3-Oxooctanoyl-CoA + proton + Nicotinamide adenine dinucleotide - reduced <=> (S)-3-Hydroxyoctanoyl-CoA + Nicotinamide adenine dinucleotide | cytosol | 1.1.1.35 | 411471.5.peg.2493 or 411471.5.peg.3229 | -
3-hydroxyacyl-CoA dehydrogenase (3-oxodecanoyl-CoA) | 3-Oxodecanoyl-CoA + proton + Nicotinamide adenine dinucleotide - reduced <=> (S)-3-Hydroxydecanoyl-CoA + Nicotinamide adenine dinucleotide | cytosol | 1.1.1.35 | 411471.5.peg.2493 or 411471.5.peg.3229 | -
3-hydroxyacyl-CoA dehydrogenase (3-oxododecanoyl-CoA) | 3-Oxododecanoyl-CoA + proton + Nicotinamide adenine dinucleotide - reduced <=> (S)-3-Hydroxydodecanoyl-CoA + Nicotinamide adenine dinucleotide | cytosol | 1.1.1.35 | 411471.5.peg.2493 or 411471.5.peg.3229 | -
3-hydroxyacyl-CoA dehydrogenase (3-oxotetradecanoyl-CoA) | 3-Oxotetradecanoyl-CoA + proton + Nicotinamide adenine dinucleotide - reduced <=> (S)-3-Hydroxytetradecanoyl-CoA + Nicotinamide adenine dinucleotide | cytosol | 1.1.1.35 | 411471.5.peg.2493 or 411471.5.peg.3229 | -
3-hydroxyacyl-CoA dehydrogenase (3-oxohexadecanoyl-CoA) | 3-oxopalmitoyl-CoA(4-) + proton + Nicotinamide adenine dinucleotide - reduced <=> (S)-3-Hydroxyhexadecanoyl-CoA + Nicotinamide adenine dinucleotide | cytosol | 1.1.1.35 | 411471.5.peg.2493 or 411471.5.peg.3229 | -
3-hydroxyacyl-CoA dehydrogenase (2-Methylacetoacetyl-CoA) | (2S,3S)-3-hydroxy-2-methylbutanoyl-CoA(4-) + Nicotinamide adenine dinucleotide <=> 2-methylacetoacetyl-CoA(4-) + proton + Nicotinamide adenine dinucleotide - reduced | cytosol | 1.1.1.35 | 411471.5.peg.2493 or 411471.5.peg.3229 | -
3-hydroxyadipyl-CoA dehydrogenase (NADH) | (3S)-3-Hydroxyadipyl-CoA + Nicotinamide adenine dinucleotide => proton + Nicotinamide adenine dinucleotide - reduced + 3-Oxoadipyl-CoA | cytosol | 1.1.1.35 | 411471.5.peg.2493 or 411471.5.peg.3229 | -
beta-ketoacyl-ACP synthase | Acetyl-ACP + proton + Malonyl-[acyl-carrier protein] => acyl carrier protein + Acetoacetyl-ACP + Carbon dioxide | cytosol | 2.3.1.41 | (411471.5.peg.1215 and 411471.5.peg.1219) or (411471.5.peg.4288 and 411471.5.peg.4292) | -
3-oxoacyl-[acyl-carrier-protein] reductase (n-C4:0) | Acetoacetyl-ACP + proton + Nicotinamide adenine dinucleotide phosphate - reduced <=> (3R)-3-Hydroxyacyl-[acyl-carrier protein] + Nicotinamide adenine dinucleotide phosphate | cytosol | 1.1.1.100 | 411471.5.peg.1216 or 411471.5.peg.1293 or 411471.5.peg.1310 or 411471.5.peg.1637 or 411471.5.peg.3588 or 411471.5.peg.3886 or 411471.5.peg.4289 or 411471.5.peg.4366 or 411471.5.peg.4383 or 411471.5.peg.4692 or 411471.5.peg.545 or 411471.5.peg.842 | -
3-hydroxyacyl-[acyl-carrier-protein] dehydratase (n-C4:0) | (3R)-3-Hydroxyacyl-[acyl-carrier protein] => But-2-enoyl-[acyl-carrier protein] + Water | cytosol | 4.2.1.59 | 411471.5.peg.1214 or 411471.5.peg.4287 | -

Genes: 411471.5.peg.1214, 411471.5.peg.4287, 411471.5.peg.1216, 411471.5.peg.1293, 411471.5.peg.1310, 411471.5.peg.1637, 411471.5.peg.3588, 411471.5.peg.3886, 411471.5.peg.4289, 411471.5.peg.4366, 411471.5.peg.4383, 411471.5.peg.4692, 411471.5.peg.545, 411471.5.peg.842, 411471.5.peg.1215, 411471.5.peg.1219, 411471.5.peg.4288, 411471.5.peg.4292, 411471.5.peg.2492, 411471.5.peg.3228, 411471.5.peg.1814, 411471.5.peg.4894, 411471.5.peg.2493, 411471.5.peg.3229

Subsystem: Fatty acid synthesis